One subsystem of EMBL GEMs Tropicibacter naphthalenivorans DSM 19561, a genome-scale metabolic model of Tropicibacter naphthalenivorans DSM 19561: 23 reactions and 23 genes.
The model file names no subsystems; reactions are grouped by the subsystem or pathway that their identifiers have in BiGG, VMH, KEGG or MetaCyc, so a group may be only a fragment of its pathway.

1. Cytochrome oxidase bd (ubiquinol-8: 2 protons)
   2 H+ [cytosol] + 0.5 O2 [cytosol] + Ubiquinol-8 [cytosol] -> H2O [cytosol] + Ubiquinone-8 [cytosol] + 2 H+ [extracellular space]
   Genes: WP_058245927.1 and WP_058245928.1

2. Cytochrome oxidase bd (ubiquinol-8: 2 protons) (periplasm)
   2 H+ [cytosol] + 0.5 O2 [cytosol] + Ubiquinol-8 [cytosol] -> H2O [cytosol] + Ubiquinone-8 [cytosol] + 2 H+ [periplasm]
   Genes: WP_058245927.1 and WP_058245928.1

3. Glycerol-3-phosphate dehydrogenase (ubiquinone-8)
   Glycerol 3-phosphate + Ubiquinone-8 -> Dihydroxyacetone phosphate + Ubiquinol-8  (cytosol)
   Genes: WP_058248124.1

4. Glucose dehydrogenase (ubiquinone-8 as acceptor) (periplasm)
   Ubiquinone-8 [cytosol] + D-Glucose [periplasm] + H2O [periplasm] -> Ubiquinol-8 [cytosol] + D-Gluconate [periplasm] + H+ [periplasm]
   Genes: WP_058246973.1 or WP_083499925.1

5. Hydrogenase (ubiquinone-8: 2 protons)
   2 H+ [cytosol] + H2 [cytosol] + Ubiquinone-8 [cytosol] -> Ubiquinol-8 [cytosol] + 2 H+ [extracellular space]
   Genes: WP_058246207.1 and WP_058246209.1 and WP_058246210.1

6. Hydrogenase (ubiquinone-8: 2 protons) (periplasm)
   2 H+ [cytosol] + H2 [cytosol] + Ubiquinone-8 [cytosol] -> Ubiquinol-8 [cytosol] + 2 H+ [periplasm]
   Genes: WP_058246207.1 and WP_058246209.1 and WP_058246210.1

7. L-Lactate dehydrogenase (ubiquinone), EC 1.1.2.3
   L-Lactate + Ubiquinone-8 -> Pyruvate + Ubiquinol-8  (cytosol)
   Genes: WP_058249225.1 or WP_058249420.1

8. NAD transhydrogenase, EC 1.6.1.3
   Nicotinamide adenine dinucleotide + Nicotinamide adenine dinucleotide phosphate - reduced -> Nicotinamide adenine dinucleotide - reduced + Nicotinamide adenine dinucleotide phosphate  (cytosol)
   Genes: WP_058248265.1 and WP_058248266.1

9. Nitrite Reductase (NADH), EC 1.7.1.4
   5 H+ + 3 Nicotinamide adenine dinucleotide - reduced + Nitrite -> 2 H2O + 3 Nicotinamide adenine dinucleotide + Ammonium  (cytosol)
   Genes: WP_058248129.1 and WP_058248226.1

10. QRr
   H+ + Nicotinamide adenine dinucleotide phosphate - reduced + Ubiquinone -> Nicotinamide adenine dinucleotide phosphate + Ubiquinol  (cytosol)
   Genes: WP_058247623.1

11. NAD(P) transhydrogenase, EC 1.6.1.1
   Nicotinamide adenine dinucleotide - reduced [cytosol] + Nicotinamide adenine dinucleotide phosphate [cytosol] + 2 H+ [extracellular space] -> 2 H+ [cytosol] + Nicotinamide adenine dinucleotide [cytosol] + Nicotinamide adenine dinucleotide phosphate - reduced [cytosol]
   Genes: WP_058248265.1 and WP_058248266.1

12. NAD(P) transhydrogenase (periplasm), EC 1.6.1.1
   Nicotinamide adenine dinucleotide - reduced [cytosol] + Nicotinamide adenine dinucleotide phosphate [cytosol] + 2 H+ [periplasm] -> 2 H+ [cytosol] + Nicotinamide adenine dinucleotide [cytosol] + Nicotinamide adenine dinucleotide phosphate - reduced [cytosol]
   Genes: WP_058248265.1 and WP_058248266.1

13. Thioredoxin reductase (NADPH), EC 1.8.1.9
   H+ + Nicotinamide adenine dinucleotide phosphate - reduced + Oxidized thioredoxin -> Nicotinamide adenine dinucleotide phosphate + Reduced thioredoxin  (cytosol)
   Genes: WP_058245719.1 or WP_058247809.1 or WP_058248158.1 or (WP_058245719.1 and WP_058247809.1) or (WP_058245719.1 and WP_058248016.1)

14. Cytochrome b6/f complex periplasm
   2 H+ [cytosol] + Plastoquinol [periplasm] + 2 Ferricytochrome c6 [periplasm] -> 4 H+ [periplasm] + Plastoquinone [periplasm] + 2 Ferrocytochrome c6 [periplasm]

15. Cytochrome c oxidase, synechocystis (2 protons)
   4 H+ [cytosol] + 0.5 O2 [periplasm] + 2 Ferrocytochrome c6 [periplasm] -> 2 H+ [periplasm] + H2O [periplasm] + 2 Ferricytochrome c6 [periplasm]

16. CYO1a
   2 H+ [cytosol] + 2 Ferricytochrome c [cytosol] + Ubiquinol [cytosol] -> 2 H+ [extracellular space] + 2 Ferrocytochrome c C42H53FeN8O6S2 [cytosol] + Ubiquinone [cytosol]

17. CYO1b
   0.5 O2 + 2 Ferrocytochrome c C42H53FeN8O6S2 -> H2O + 2 Ferricytochrome c  (cytosol)
   Genes: WP_058246120.1 and WP_058246121.1 and WP_058246124.1 and WP_058246570.1

18. Cytochrome oxidase bd (menaquinol-8: 2 protons) (periplasm)
   2 H+ [cytosol] + Menaquinol 8 [cytosol] + 0.5 O2 [cytosol] -> H2O [cytosol] + Menaquinone 8 [cytosol] + 2 H+ [periplasm]
   Genes: WP_058245927.1 and WP_058245928.1

19. Hydrogenase (menaquinone8: 2 protons) (periplasm)
   2 H+ [cytosol] + H2 [cytosol] + Menaquinone 8 [cytosol] -> Menaquinol 8 [cytosol] + 2 H+ [periplasm]
   Genes: WP_058246207.1 and WP_058246209.1 and WP_058246210.1

20. L-Lactate dehydrogenase (menaquinone), EC 1.1.2.3
   L-Lactate + Menaquinone 8 -> Menaquinol 8 + Pyruvate  (cytosol)
   Genes: WP_058249225.1 or WP_058249420.1

21. Dimethyl sulfoxide reductase (Demethylmenaquinol 8)
   2-Demethylmenaquinol 8 [cytosol] + Dimethyl sulfoxide [extracellular space] -> 2-Demethylmenaquinone 8 [cytosol] + Dimethyl sulfide [extracellular space] + H2O [extracellular space]

22. Hydrogenase (Demethylmenaquinone-8: 2 protons), EC 1.18.99.1
   2-Demethylmenaquinone 8 [cytosol] + 2 H+ [cytosol] + H2 [cytosol] -> 2-Demethylmenaquinol 8 [cytosol] + 2 H+ [extracellular space]
   Genes: WP_058246207.1 and WP_058246209.1 and WP_058246210.1

23. Hydrogenase (Demethylmenaquinone-8: 2 protons) (periplasm), EC 1.18.99.1
   2-Demethylmenaquinone 8 [cytosol] + 2 H+ [cytosol] + H2 [cytosol] -> 2-Demethylmenaquinol 8 [cytosol] + 2 H+ [periplasm]
   Genes: WP_058246207.1 and WP_058246209.1 and WP_058246210.1

Genes: WP_058246120.1, WP_058246121.1, WP_058246124.1, WP_058246570.1, WP_058245927.1, WP_058245928.1, WP_058248124.1, WP_058246973.1, WP_083499925.1, WP_058246207.1, WP_058246209.1, WP_058246210.1, WP_058249225.1, WP_058249420.1, WP_058248265.1, WP_058248266.1, WP_058248129.1, WP_058248226.1, WP_058247623.1, WP_058245719.1, WP_058247809.1, WP_058248158.1, WP_058248016.1

Subsystem: Oxidative Phosphorylation